Organism: Zoysia japonica ssp. nagirizaki
Source: MapMan bin assignment (PLAZA 5.0)

Genes assigned to this bin (5):
Zjn_sc00007.1.g11160.1.sm.mkhc, Zjn_sc00022.1.g07660.1.am.mk, Zjn_sc00028.1.g00900.1.sm.mk, Zjn_sc00056.1.g03170.1.am.mkhc, Zjn_sc00097.1.g00250.1.am.mk

MapMan bin: Photosynthesis > photophosphorylation > photosystem II > assembly > thioredoxin (TRX-M)
Identifier: 1.1.1.3.22
Parent bin: Photosynthesis > photophosphorylation > photosystem II > assembly
